Organism: Fusobacterium necrophorum D12
Category: Metabolic
Propagated by homology from PW002091

Compounds and other labels in the diagram
Adenosine; Adenosine monophosphate; Ammonium; Hydrogen Ion; Hypoxanthine; Inosine; NAD; NADH; NAD  H+; Phosphate; Ribose 1-phosphate; Uric acid; Water; Xanthine

Summary
The degradation of of adenosine nucleotides starts with AMP reacting with water through a nucleoside monophosphate phosphatase results in the release of phosphate and a adenosine. Adenosine reacts with water and hydrogen ion through an adenosine deaminase resulting in the release of ammonium and a inosine. Inosine reacts with phosphate through a inosine phosphorylase resulting in the release of an alpha-D-ribose-1-phosphate and an hypoxanthine. Hypoxanthine reacts with a water molecule and a NAD molecule through an hypoxanthine hydroxylase resulting in the release of an hydrogen ion, an NADH and a xanthine. Xanthine in turn is degraded by reacting with a water molecule and a NAD through xanthine NAD oxidoreductase resulting in the release of NADH, a hydrogen ion and urate.

Pathway: Adenosine Nucleotides Degradation (PW527481)